A KEGG organism pathway
Organism: Staphylococcus taiwanensis (Prokaryotes > Bacteria > Bacilli > Staphylococcus)
The steps and any description are KEGG's general ones. This genome's genes are matched to them by orthology.

Reactions
- 1-Hydroxymethylnaphthalene => 1-Naphthaldehyde. 1-Hydroxymethylnaphthalene + NAD+ <=> 1-Naphthaldehyde + NADH + H+ (R06917, EC 1.1.1.1). Catalysed by alcohol dehydrogenase, propanol-preferring: adhP (HYI43_10705).
- (2-Naphthyl)methanol => 2-Naphthaldehyde. (2-Naphthyl)methanol + NAD+ <=> 2-Naphthaldehyde + NADH + H+ (R06927, EC 1.1.1.1). Catalysed by alcohol dehydrogenase, propanol-preferring: adhP.

Name of this pathway: Naphthalene degradation - Staphylococcus taiwanensis
KEGG pathway stas00626
Class: Metabolism > Xenobiotics biodegradation and metabolism
